EMBL GEMs Tranquillimonas alkanivorans DSM 19547: Exchange and demand reactions
Organism: Tranquillimonas alkanivorans DSM 19547
144 reactions.

Boundary reactions, extracellular space, both ways: D-Glucose; H2O; 2',3'-Cyclic AMP; 2',3'-Cyclic CMP; 2',3'-Cyclic GMP; 2',3'-Cyclic UMP; H+; 2-Phosphoglycolate; 3,4-Dihydroxy-trans-cinnamate; L-Leucine; 3'-AMP; 3'-cmp; 3'-GMP; 3-Methylbutanoic acid; L-alanine-D-glutamate-meso-2,6-diaminoheptanedioate; 3'-UMP; L-Alanine; Chloride; Dextrin; Acetaldehyde; Acetate; Choline; Phosphate; R Acetoin; Adenosine; Ammonium; L-Asparagine; D-Alanine; Glycine; L-Serine; L-Threonine; Maltose; N-Acetyl-D-glucosamine(anhydrous)N-Acetylmuramic acid; D Arabinose; Fe3+; L-Lysine; L-Aspartate; Arsenite; Arsenate; Potassium; L-Proline; Methanol; Butanesulfonate; Butyrate (n-C4:0); Benzyl alcohol; Benzoate; Calcium; Catechol; Cellulose (n=6 repeating units); Choline sulfate; Citrate; Magnesium; Mn2+; Co2+; Zinc; Succinate; Formate; Oxalate; CO2; Cu2+; Cu+; O2; Cytidine; Diacetyl; Decanoate (n-C10:0); D-Lactate; Deoxyribose; D-Serine; 1-deoxy-D-xylulose; D-Galacturonate; Ethanolamine; Ethanesulfonate; Ethanol; H2; Fe2+; Enterochelin; Fe-enterobactin; Ferulate; Formamide; D-Fructose; L-Fucose; Sn-Glycero-3-phosphocholine; Sn-Glycero-3-phospho-1-inositol; Glycerophosphoserine; D-Galactonate; D-Galactarate; Reduced glutathione; D-Glucuronate; Glycerol 3-phosphate; Glycine betaine; Glycerol 2-phosphate; Glycerol; Guanosine; Guanine; Hydrogen sulfide; Hexanesulfonate; 4-Hydroxyphenylacetate; Hypoxanthine; Hexanoate (n-C6:0); Taurine; L-Isoleucine; Myo-Inositol; Isethionic acid; KDO(2)-lipid IV(A); Maltoheptaose; Molybdate; Undecaprenyl diphosphate; Methanesulfonate; Nitrous oxide; NMN; Nitrite; Nitrate; Nitric oxide; Uridine; Octanoate (n-C8:0); Phthiocerol dimycocerosate A (Mtb); Propionate (n-C3:0); L-Prolinylglycine; Pyruvate; Sulfate; L-Valine; Ribitol; Spermidine; Urea; D-Ribose; Salmochelin-S4-Fe-III; Salmochelin-S4; D-Sorbitol; Sulfur; Sucrose; Sulfoacetate; Trans 4 Hydroxycinnamate; Toluene; Trehalose; Thiosulfate; Undecaprenyl phosphate; Vanillate; D-Xylose.

Boundary reactions, cytosol, leaves the system: 4-Hydroxy-benzyl alcohol; 5'-deoxyribose; Bis-molybdopterin guanine dinucleotide; Heme O; Lipoate (protein bound); Siroheme.